Isopentenyl diphosphate biosynthesis via DXP pathway in Cobetia crustatorum

Class: Isoprenoid biosynthesis. Proteins placed by automatic annotation (unreviewed entries).

Sub-pathway: isopentenyl diphosphate from 1-deoxy-D-xylulose 5-phosphate
Step 1 of 6: 1-deoxy-D-xylulose-5-phosphate reductoisomerase (EC 1.1.1.267). Genes: dxr (FQP86_14210, A0A558HGU1)
  2-C-methyl-D-erythritol 4-phosphate + NADP(+) = 1-deoxy-D-xylulose 5-phosphate + NADPH + H(+) [RHEA:13717]
Step 2 of 6: 2-C-methyl-D-erythritol 4-phosphate cytidylyltransferase (EC 2.7.7.60). Genes: ispD (FQP86_12010, A0A558HJ85)
  2-C-methyl-D-erythritol 4-phosphate + CTP + H(+) = 4-CDP-2-C-methyl-D-erythritol + diphosphate [RHEA:13429]
Step 3 of 6: 4-(cytidine 5'-diphospho)-2-C-methyl-D-erythritol kinase (EC 2.7.1.148). Genes: ispE (FQP86_02605, A0A558HXU3)
  4-CDP-2-C-methyl-D-erythritol + ATP = 4-CDP-2-C-methyl-D-erythritol 2-phosphate + ADP + H(+) [RHEA:18437]
Step 4 of 6: 2-C-methyl-D-erythritol 2,4-cyclodiphosphate synthase (EC 4.6.1.12). Genes: ispF (FQP86_12005, A0A558HJL4)
  4-CDP-2-C-methyl-D-erythritol 2-phosphate = 2-C-methyl-D-erythritol 2,4-cyclic diphosphate + CMP [RHEA:23864]
Step 5 of 6: (E)-4-hydroxy-3-methylbut-2-enyl-diphosphate synthase (flavodoxin) (EC 1.17.7.3). Genes: ispG (FQP86_15070, A0A558HGA7)
  (2E)-4-hydroxy-3-methylbut-2-enyl diphosphate + oxidized [flavodoxin] + H2O + 2 H(+) = 2-C-methyl-D-erythritol 2,4-cyclic diphosphate + reduced [flavodoxin] [RHEA:43604]
Step 6 of 6: 4-hydroxy-3-methylbut-2-enyl diphosphate reductase (EC 1.17.7.4). Genes: ispH (FQP86_16055, A0A558HEZ0)
  dimethylallyl diphosphate + 2 oxidized [2Fe-2S]-[ferredoxin] + H2O = (2E)-4-hydroxy-3-methylbut-2-enyl diphosphate + 2 reduced [2Fe-2S]-[ferredoxin] + 2 H(+) [RHEA:24825]
  isopentenyl diphosphate + 2 oxidized [2Fe-2S]-[ferredoxin] + H2O = (2E)-4-hydroxy-3-methylbut-2-enyl diphosphate + 2 reduced [2Fe-2S]-[ferredoxin] + 2 H(+) [RHEA:24488]
